Organism: Alloyangia pacifica. Proteins placed by automatic annotation (unreviewed entries).

Sub-pathway: (R)-lactate from methylglyoxal
Step 2 of 2: hydroxyacylglutathione hydrolase (EC 3.1.2.6). Genes: gloB (SAMN04488050_11034, A0A1I6V7N5)
  an S-(2-hydroxyacyl)glutathione + H2O = a 2-hydroxy carboxylate + glutathione + H(+) [RHEA:21864]

Pathway: methylglyoxal degradation (secondary metabolite metabolism) in Alloyangia pacifica.
